Organism: Neolecta irregularis DAH-3. Proteins placed by automatic annotation (unreviewed entries).

Sub-pathway: L-alanine and anthranilate from L-kynurenine
Step 1 of 1: kynureninase (EC 3.7.1.3). Genes: BNA5 (NEOLI_005135, A0A1U7LP99)
  L-kynurenine + H2O = anthranilate + L-alanine + H(+) [RHEA:16813]
  3-hydroxy-L-kynurenine + H2O = 3-hydroxyanthranilate + L-alanine + H(+) [RHEA:25143]

Pathway: L-kynurenine degradation (amino-acid degradation) in Neolecta irregularis DAH-3.
